Organism: Durio zibethinus
Source: MapMan bin assignment (PLAZA 5.0)

Genes assigned to this bin (5):
Duzib116G0950 Duzib093G1832 Duzib151G0859 Duzib041G0039 Duzib268G0514

MapMan bin: Protein translocation > chloroplast > inner envelope TIC translocation system > regulatory factor (Tic22)
Identifier: 23.1.3.6
Parent bin: Protein translocation > chloroplast > inner envelope TIC translocation system
